Pathway: Virion - Lassa virus and SFTS virus - Gadus morhua (Atlantic cod)
KEGG pathway gmh03273
Organism: Gadus morhua (Atlantic cod) (Eukaryotes > Animals > Fishes > other Teleostei)
The steps and any description are KEGG's general ones. This genome's genes are matched to them by orthology.
Class: Genetic Information Processing > Information processing in viruses

[Genes]
  115543927: dystroglycan 1 [K06265]
  dag1 (115557089): dystroglycan 1 [K06265]
  tfr1b (115537235): transferrin receptor protein 1-like [K06503]
  tfr1a (115549275): transferrin receptor protein 1-like [K06503]
  115532812: lysosome-associated membrane glycoprotein 1-like [K06528]
  115533219: lysosome-associated membrane glycoprotein 1-like isoform X1 [K06528]
  lamp2 (115552425): (RefSeq) lysosome-associated membrane glycoprotein 2 isoform X1 [K06528]
  lamp1a (115558257): (RefSeq) lysosome-associated membrane glycoprotein 1 [K06528]
  nrp2b (115532935): (RefSeq) neuropilin-2 isoform X1 [K06819]
  myh9b (115531118): myosin-9 isoform X1 [K10352]
  pcdh7a (115540770): (RefSeq) protocadherin-7 [K16498]
  115547180: LOW QUALITY PROTEIN: protocadherin-1-like [K16498]
  pcdh1b (115552071): protocadherin-1-like isoform X1 [K16498]
  pcdh20l (115552594): protocadherin-20-like [K16498]
  pcdh11 (115552628): protocadherin-11 X-linked-like isoform X1 [K16498]
  pcdh9 (115559063): (RefSeq) protocadherin-9 isoform X1 [K16498]
  pcdh20 (115559154): (RefSeq) protocadherin-20 [K16498]
